Cell cycle organisation > organelle division > plastid division > peptidoglycan system > UDP-N-acetylmuramic acid pentapeptide formation
Oryza sativa ssp. japonica, MapMan bin assignment (PLAZA 5.0)

Identifier: 13.6.1.8.2
Parent bin: Cell cycle organisation > organelle division > plastid division > peptidoglycan system
Child terms with annotated genes: Cell cycle organisation > organelle division > plastid division > peptidoglycan system > UDP-N-acetylmuramic acid pentapeptide formation > enzyme MurE (1); Cell cycle organisation > organelle division > plastid division > peptidoglycan system > UDP-N-acetylmuramic acid pentapeptide formation > D-alanine:D-alanine ligase (DDL) (1)

Cell cycle organisation > organelle division > plastid division > peptidoglycan system > UDP-N-acetylmuramic acid pentapeptide formation > enzyme MurE (1):
- LOC4349304 (UDP-N-acetylmuramoyl-L-alanyl-D-glutamate--2,6-diaminopimelate ligase MurE homolog, chloroplastic-like)

Cell cycle organisation > organelle division > plastid division > peptidoglycan system > UDP-N-acetylmuramic acid pentapeptide formation > D-alanine:D-alanine ligase (DDL) (1):
LOC4344370
